Protoporphyrin-IX biosynthesis in Cytospora schulzeri

Class: Porphyrin-containing compound metabolism. Proteins placed by automatic annotation (unreviewed entries).

Sub-pathway: 5-aminolevulinate from glycine
Step 1 of 1: 5-aminolevulinate synthase (EC 2.3.1.37). Genes: VMCG_07104 (A0A423W531)
  succinyl-CoA + glycine + H(+) = 5-aminolevulinate + CO2 + CoA [RHEA:12921]

Sub-pathway: coproporphyrinogen-III from 5-aminolevulinate
Step 1 of 4: porphobilinogen synthase (EC 4.2.1.24). Genes: VMCG_07876 (A0A423W0J2)
  2 5-aminolevulinate = porphobilinogen + 2 H2O + H(+) [RHEA:24064]
Step 2 of 4: hydroxymethylbilane synthase (EC 2.5.1.61). Genes: VMCG_10283 (A0A423VAE9)
  4 porphobilinogen + H2O = hydroxymethylbilane + 4 NH4(+) [RHEA:13185]
Step 4 of 4: uroporphyrinogen decarboxylase (EC 4.1.1.37). Genes: VMCG_01428 (A0A423X6G7)
  uroporphyrinogen III + 4 H(+) = coproporphyrinogen III + 4 CO2 [RHEA:19865]
  uroporphyrinogen I + 4 H(+) = coproporphyrinogen I + 4 CO2 [RHEA:31239]

Not placed at a step:
Other members. Genes: VMCG_09653 (A0A423VEB9), VMCG_07446 (A0A423W369)
